# Irs1
Organism: Mus musculus (translated from human by orthology)
Evidence: text mining, prediction, high-throughput screens or automatic expansion of pathway diagrams; not curated as such by hand
Identifier: Q543V3

Text-mined or predicted regulation:
1. Adam17 (Disintegrin and metalloproteinase domain-containing protein 17) acts on Irs1 [Sparser; PMID 12110133, 16754954, 18443205, 19808894, 22823902, 24648009, 24966659, 25352752, 25355439, 26976796, 29425748]
2. Il1b (Interleukin-1 beta) acts on Irs1 [REACH, Sparser; PMID 19808894, 21478880, 23891856, 25381390, 29845385]
3. Jun (Transcription factor Jun) acts on Irs1 [REACH, Sparser; PMID 11160134, 17084711, 23872396, 29880906, 33343375]
4. Egf (Pro-epidermal growth factor) acts on Irs1 [BEL-Large-Corpus, REACH; PMID 17081983, 22227580, 25886138]
5. Grk2 (G protein-coupled receptor kinase 2) acts on Irs1 [REACH, Sparser; PMID 21518983, 24812353, 25147759]
6. Il6 (Interleukin-6) acts on Irs1 [REACH, Sparser; PMID 16418171, 18796617, 30843740]
7. Rps6 (Small ribosomal subunit protein eS6) acts on Irs1 [REACH, Sparser; PMID 15249583, 19121779, 29496905]
8. Deptor (DEP domain-containing mTOR-interacting protein) acts on Irs1 [REACH; PMID 27872488, 31395691]
9. Foxo1 (Forkhead box protein O1) acts on Irs1 [REACH; PMID 17077083, 19482711]
10. Igf2 (Insulin-like growth factor 2) acts on Irs1 [REACH, RLIMS-P, Sparser; PMID 17902048, 23351020]
11. Lep (Leptin) acts on Irs1 [REACH, Sparser; PMID 21103061, 21123564]
12. Renbp (N-acylglucosamine 2-epimerase) acts on Irs1 [REACH; PMID 18380932, 18792873]
13. Retn (Resistin) acts on Irs1 [REACH; PMID 21478152, 22961082]
14. Rps6kb2 (Ribosomal protein S6 kinase beta-2) acts on Irs1 [REACH, Sparser; PMID 20932932, 23898460]
15. Agt acts on Irs1 [BEL-Large-Corpus; PMID 15802620]
16. Apln (Apelin) acts on Irs1 [Sparser; PMID 22906703]
17. Asb4 (Ankyrin repeat and SOCS box protein 4) acts on Irs1 [REACH; PMID 17276034]
18. Azgp1 (Zinc-alpha-2-glycoprotein) acts on Irs1 [REACH; PMID 20702573]
19. Cblif (Cobalamin binding intrinsic factor) acts on Irs1 [Sparser; PMID 32071312]
20. Cd55 (Complement decay-accelerating factor, GPI-anchored) acts on Irs1 [REACH; PMID 22396207]
21. Cd55b acts on Irs1 [REACH; PMID 22396207]
22. Cdk1 (Cyclin-dependent kinase 1) acts on Irs1 [NetworKIN; PMID 17570479]
23. Cdk2 (Cyclin-dependent kinase 2) acts on Irs1 [NetworKIN; PMID 17570479]
24. Ces2c (Acylcarnitine hydrolase) acts on Irs1 [REACH; PMID 28099843]
25. Ces2e (Pyrethroid hydrolase Ces2e) acts on Irs1 [REACH; PMID 28099843]
26. Ces2h acts on Irs1 [REACH; PMID 28099843]
27. Cnr1 (Cannabinoid receptor 1) acts on Irs1 [REACH, Sparser; PMID 22307032]
28. Dusp1 (Dual specificity protein phosphatase 1) acts on Irs1 [REACH; PMID 25799226]
29. Eif2s1 (Eukaryotic translation initiation factor 2 subunit 1) acts on Irs1 [REACH; PMID 19501568]
30. Gab1 acts on Irs1 [REACH; PMID 23431498]
31. Gps1 acts on Irs1 [REACH; PMID 17276034]
32. Hmgb1 (High mobility group protein B1) acts on Irs1 [REACH; PMID 28542588]
33. Irak1 (Interleukin-1 receptor-associated kinase 1) acts on Irs1 [REACH; PMID 31565650]
34. Irs2 (Insulin receptor substrate 2) acts on Irs1 [REACH; PMID 21792376]
35. Lyn (Tyrosine-protein kinase Lyn) acts on Irs1 [NetworKIN; PMID 17570479]
36. Mapk14 (Mitogen-activated protein kinase 14) acts on Irs1 [NetworKIN; PMID 17570479]
37. Myo1c (Unconventional myosin-Ic) acts on Irs1 [REACH; PMID 16754954]
38. Nod1 (Nucleotide-binding oligomerization domain-containing protein 1) acts on Irs1 [REACH; PMID 23182460]
39. Pcmt1 acts on Irs1 [REACH; PMID 26468734]
40. Pcsk7 (Proprotein convertase subtilisin/kexin type 7) acts on Irs1 [REACH; PMID 21447485]
41. Pkd1 (Polycystin-1) acts on Irs1 [REACH; PMID 22227580]
42. Prkdc (DNA-dependent protein kinase catalytic subunit) acts on Irs1 [NetworKIN; PMID 17570479]
43. Rps6ka2 (Ribosomal protein S6 kinase alpha-2) acts on Irs1 [Sparser; PMID 23565163]
44. Rps6ka3 (Ribosomal protein S6 kinase alpha-3) acts on Irs1 [NetworKIN; PMID 17570479]
45. Selenop (Selenoprotein P) acts on Irs1 [REACH; PMID 21035759]
46. Slc2a4 (Solute carrier family 2, facilitated glucose transporter member 4) acts on Irs1 [REACH; PMID 26345110]
47. St3gal4 (CMP-N-acetylneuraminate-beta-galactosamide-alpha-2,3-sialyltransferase 4) acts on Irs1 [REACH; PMID 25483727]
48. Signalling regulators without a cited paper, each acts on Irs1: Pdgfrb, Src [Li2012]
49. Epas1 (Endothelial PAS domain-containing protein 1) induces transcription of Irs1 [GEREDB; PMID 15258146, 17202795]
50. Esr1 (Estrogen receptor) induces transcription of Irs1 [ExTRI, GEREDB, PAZAR, DoRothEA confidence D; PMID 15595626, 22182837]
51. Atf3 (Cyclic AMP-dependent transcription factor ATF-3) represses transcription of Irs1 [ExTRI, GEREDB; PMID 16736133]
52. Hbp1 induces transcription of Irs1 [ExTRI; PMID 22236369]
53. Myod1 (Myoblast determination protein 1) induces transcription of Irs1 [ExTRI, ReMap, DoRothEA confidence D; PMID 20139895]
54. Nfkb2 (Nuclear factor NF-kappa-B p100 subunit) induces transcription of Irs1 [ExTRI; PMID 22236369]
55. Tfap2b (Transcription factor AP-2-beta) induces transcription of Irs1 [ExTRI; PMID 20097161]
56. Transcription factors without a cited paper, each regulates transcription of Irs1: Ctcf, E2f4, Egr1, Ets1, Fos, Foxp1, Gata2, Gata3, Hnf4a, Prdm14, Runx1, Sox2, Stat1, Tfap2c, Vdr [PAZAR, DoRothEA confidence D]; E2f1 [PAZAR, ReMap, DoRothEA confidence B]; E2f7, Gata6, Onecut1 [ReMap, DoRothEA confidence D]; Ep300, Foxa2 [ENCODE-proximal]; Foxa1 [ENCODE-proximal, PAZAR, DoRothEA confidence D]; Mitf [ARACNe-GTEx, PAZAR, DoRothEA confidence D]